Regulon: Sme2.5_04253.1_g00002.1 targets
Species: Solanum melongena
Database: PlantRegMap
Method: promoter scan with the factor's binding motif, no further support

Genes with the motif in their promoter (446):
Sme2.5_00646.1_g00020.1, Sme2.5_08413.1_g00006.1, Sme2.5_09983.1_g00004.1, Sme2.5_00151.1_g00004.1, Sme2.5_07725.1_g00001.1, Sme2.5_18397.1_g00001.1, Sme2.5_30008.1_g00001.1, Sme2.5_08409.1_g00001.1, Sme2.5_01864.1_g00007.1, Sme2.5_03786.1_g00004.1, Sme2.5_07723.1_g00001.1, Sme2.5_09063.1_g00002.1, Sme2.5_12616.1_g00002.1, Sme2.5_07244.1_g00002.1, Sme2.5_00428.1_g00013.1, Sme2.5_08913.1_g00005.1, Sme2.5_01445.1_g00012.1, Sme2.5_07902.1_g00001.1, Sme2.5_03161.1_g00008.1, Sme2.5_00212.1_g00007.1, Sme2.5_07088.1_g00003.1, Sme2.5_01687.1_g00005.1, Sme2.5_01213.1_g00001.1, Sme2.5_03706.1_g00001.1, Sme2.5_01511.1_g00002.1,
Sme2.5_19530.1_g00001.1, Sme2.5_00570.1_g00003.1, Sme2.5_08724.1_g00005.1, Sme2.5_01062.1_g00012.1, Sme2.5_07805.1_g00001.1, Sme2.5_02568.1_g00009.1, Sme2.5_03205.1_g00005.1, Sme2.5_02085.1_g00006.1, Sme2.5_01740.1_g00003.1, Sme2.5_02307.1_g00009.1, Sme2.5_00754.1_g00012.1, Sme2.5_00483.1_g00024.1, Sme2.5_08437.1_g00002.1, Sme2.5_00230.1_g00013.1, Sme2.5_02450.1_g00003.1, Sme2.5_05950.1_g00007.1, Sme2.5_01463.1_g00020.1, Sme2.5_01560.1_g00001.1, Sme2.5_01029.1_g00003.1, Sme2.5_00262.1_g00006.1, Sme2.5_00449.1_g00004.1, Sme2.5_04743.1_g00007.1, Sme2.5_09255.1_g00003.1, Sme2.5_01930.1_g00004.1, Sme2.5_04769.1_g00005.1,
Sme2.5_00509.1_g00005.1, Sme2.5_09635.1_g00001.1, Sme2.5_04602.1_g00001.1, Sme2.5_02386.1_g00006.1, Sme2.5_00196.1_g00001.1, Sme2.5_04827.1_g00007.1, Sme2.5_00149.1_g00009.1, Sme2.5_04899.1_g00003.1, Sme2.5_01568.1_g00009.1, Sme2.5_01034.1_g00009.1, Sme2.5_07797.1_g00003.1, Sme2.5_01595.1_g00002.1, Sme2.5_01423.1_g00012.1, Sme2.5_01118.1_g00003.1, Sme2.5_16367.1_g00001.1, Sme2.5_04352.1_g00003.1, Sme2.5_00602.1_g00012.1, Sme2.5_06347.1_g00002.1, Sme2.5_01600.1_g00004.1, Sme2.5_10525.1_g00003.1, Sme2.5_20703.1_g00001.1, Sme2.5_07136.1_g00006.1, Sme2.5_05468.1_g00002.1, Sme2.5_00138.1_g00009.1, Sme2.5_04666.1_g00003.1,
Sme2.5_01840.1_g00009.1, Sme2.5_00527.1_g00008.1, Sme2.5_10554.1_g00001.1, Sme2.5_06242.1_g00004.1, Sme2.5_07478.1_g00002.1, Sme2.5_07013.1_g00001.1, Sme2.5_09998.1_g00001.1, Sme2.5_21884.1_g00001.1, Sme2.5_00754.1_g00004.1, Sme2.5_17049.1_g00002.1, Sme2.5_02191.1_g00001.1, Sme2.5_12902.1_g00002.1, Sme2.5_10176.1_g00004.1, Sme2.5_00220.1_g00019.1, Sme2.5_05500.1_g00004.1, Sme2.5_01968.1_g00003.1, Sme2.5_05383.1_g00004.1, Sme2.5_08393.1_g00001.1, Sme2.5_00180.1_g00015.1, Sme2.5_00946.1_g00006.1, Sme2.5_09173.1_g00001.1, Sme2.5_06317.1_g00004.1, Sme2.5_09610.1_g00002.1, Sme2.5_00301.1_g00004.1, Sme2.5_02579.1_g00003.1,
Sme2.5_08784.1_g00001.1, Sme2.5_04899.1_g00002.1, Sme2.5_03678.1_g00017.1, Sme2.5_00652.1_g00015.1, Sme2.5_06027.1_g00004.1, Sme2.5_00571.1_g00008.1, Sme2.5_24942.1_g00001.1, Sme2.5_00066.1_g00012.1, Sme2.5_11038.1_g00003.1, Sme2.5_01561.1_g00012.1, Sme2.5_04962.1_g00005.1, Sme2.5_23744.1_g00001.1, Sme2.5_07688.1_g00004.1, Sme2.5_03168.1_g00007.1, Sme2.5_06699.1_g00005.1, Sme2.5_13153.1_g00001.1, Sme2.5_02271.1_g00005.1, Sme2.5_05613.1_g00003.1, Sme2.5_06285.1_g00003.1, Sme2.5_01378.1_g00006.1, Sme2.5_00276.1_g00011.1, Sme2.5_06218.1_g00002.1, Sme2.5_12724.1_g00002.1, Sme2.5_11077.1_g00001.1, Sme2.5_00852.1_g00003.1,
Sme2.5_04220.1_g00001.1, Sme2.5_24763.1_g00002.1, Sme2.5_00840.1_g00010.1, Sme2.5_05950.1_g00006.1, Sme2.5_01651.1_g00008.1, Sme2.5_00079.1_g00019.1, Sme2.5_21773.1_g00001.1, Sme2.5_11002.1_g00002.1, Sme2.5_00077.1_g00023.1, Sme2.5_02898.1_g00006.1, Sme2.5_03908.1_g00002.1, Sme2.5_04553.1_g00004.1, Sme2.5_00934.1_g00012.1, Sme2.5_00576.1_g00006.1, Sme2.5_01069.1_g00012.1, Sme2.5_01466.1_g00005.1, Sme2.5_09143.1_g00004.1, Sme2.5_00979.1_g00012.1, Sme2.5_01575.1_g00011.1, Sme2.5_01371.1_g00009.1, Sme2.5_02304.1_g00007.1, Sme2.5_00985.1_g00014.1, Sme2.5_01183.1_g00010.1, Sme2.5_10302.1_g00001.1, Sme2.5_10254.1_g00001.1,
Sme2.5_15918.1_g00002.1, Sme2.5_01773.1_g00004.1, Sme2.5_14329.1_g00001.1, Sme2.5_02304.1_g00008.1, Sme2.5_10933.1_g00003.1, Sme2.5_07554.1_g00003.1, Sme2.5_04710.1_g00002.1, Sme2.5_04070.1_g00004.1, Sme2.5_02885.1_g00004.1, Sme2.5_17973.1_g00001.1, Sme2.5_00508.1_g00012.1, Sme2.5_14286.1_g00001.1, Sme2.5_01793.1_g00010.1, Sme2.5_02421.1_g00006.1, Sme2.5_02515.1_g00008.1, Sme2.5_01684.1_g00002.1, Sme2.5_09102.1_g00002.1, Sme2.5_05232.1_g00007.1, Sme2.5_04447.1_g00003.1, Sme2.5_09982.1_g00003.1, Sme2.5_10438.1_g00001.1, Sme2.5_06371.1_g00005.1, Sme2.5_00201.1_g00006.1, Sme2.5_02726.1_g00006.1, Sme2.5_08521.1_g00003.1,
Sme2.5_15660.1_g00001.1, Sme2.5_08627.1_g00003.1, Sme2.5_10351.1_g00002.1, Sme2.5_03389.1_g00007.1, Sme2.5_05794.1_g00002.1, Sme2.5_03534.1_g00011.1, Sme2.5_11371.1_g00003.1, Sme2.5_06317.1_g00003.1, Sme2.5_03047.1_g00006.1, Sme2.5_02347.1_g00003.1, Sme2.5_20522.1_g00002.1, Sme2.5_04415.1_g00002.1, Sme2.5_03415.1_g00009.1, Sme2.5_05320.1_g00001.1, Sme2.5_05363.1_g00003.1, Sme2.5_00002.1_g00041.1, Sme2.5_24672.1_g00001.1, Sme2.5_08781.1_g00002.1, Sme2.5_00236.1_g00017.1, Sme2.5_00979.1_g00011.1, Sme2.5_06101.1_g00002.1, Sme2.5_00530.1_g00010.1, Sme2.5_00976.1_g00013.1, Sme2.5_01685.1_g00006.1, Sme2.5_01654.1_g00009.1,
Sme2.5_07075.1_g00001.1, Sme2.5_10217.1_g00003.1, Sme2.5_00773.1_g00007.1, Sme2.5_03086.1_g00001.1, Sme2.5_02280.1_g00006.1, Sme2.5_06926.1_g00004.1, Sme2.5_02913.1_g00004.1, Sme2.5_03141.1_g00008.1, Sme2.5_00370.1_g00027.1, Sme2.5_02244.1_g00003.1, Sme2.5_01917.1_g00010.1, Sme2.5_05505.1_g00001.1, Sme2.5_14004.1_g00003.1, Sme2.5_03529.1_g00008.1, Sme2.5_01339.1_g00006.1, Sme2.5_01465.1_g00008.1, Sme2.5_01192.1_g00004.1, Sme2.5_03047.1_g00003.1, Sme2.5_00543.1_g00007.1, Sme2.5_02283.1_g00008.1, Sme2.5_00337.1_g00019.1, Sme2.5_10586.1_g00001.1, Sme2.5_02496.1_g00005.1, Sme2.5_04380.1_g00009.1, Sme2.5_01337.1_g00009.1,
Sme2.5_00665.1_g00008.1, Sme2.5_00228.1_g00007.1, Sme2.5_03599.1_g00001.1, Sme2.5_18189.1_g00003.1, Sme2.5_16134.1_g00003.1, Sme2.5_00065.1_g00019.1, Sme2.5_05297.1_g00001.1, Sme2.5_00934.1_g00011.1, Sme2.5_00812.1_g00004.1, Sme2.5_25074.1_g00001.1, Sme2.5_00582.1_g00011.1, Sme2.5_00376.1_g00017.1, Sme2.5_05708.1_g00001.1, Sme2.5_01649.1_g00008.1, Sme2.5_06050.1_g00001.1, Sme2.5_30125.1_g00001.1, Sme2.5_01387.1_g00007.1, Sme2.5_01428.1_g00006.1, Sme2.5_00834.1_g00006.1, Sme2.5_02283.1_g00009.1, Sme2.5_15204.1_g00002.1, Sme2.5_09255.1_g00002.1, Sme2.5_09301.1_g00001.1, Sme2.5_04846.1_g00004.1, Sme2.5_04237.1_g00005.1,
Sme2.5_06540.1_g00005.1, Sme2.5_03086.1_g00002.1, Sme2.5_04486.1_g00004.1, Sme2.5_15316.1_g00001.1, Sme2.5_10222.1_g00003.1, Sme2.5_05420.1_g00003.1, Sme2.5_01125.1_g00015.1, Sme2.5_08458.1_g00001.1, Sme2.5_01674.1_g00012.1, Sme2.5_00145.1_g00005.1, Sme2.5_27208.1_g00002.1, Sme2.5_00242.1_g00010.1, Sme2.5_05651.1_g00002.1, Sme2.5_18189.1_g00002.1, Sme2.5_05551.1_g00003.1, Sme2.5_06898.1_g00001.1, Sme2.5_12345.1_g00001.1, Sme2.5_01034.1_g00013.1, Sme2.5_03412.1_g00002.1, Sme2.5_19563.1_g00001.1, Sme2.5_01377.1_g00001.1, Sme2.5_09147.1_g00001.1, Sme2.5_00825.1_g00005.1, Sme2.5_00852.1_g00002.1, Sme2.5_02312.1_g00009.1,
Sme2.5_00098.1_g00010.1, Sme2.5_00324.1_g00005.1, Sme2.5_03003.1_g00004.1, Sme2.5_09766.1_g00001.1, Sme2.5_01140.1_g00002.1, Sme2.5_03032.1_g00006.1, Sme2.5_01936.1_g00007.1, Sme2.5_12504.1_g00003.1, Sme2.5_04097.1_g00009.1, Sme2.5_01341.1_g00004.1, Sme2.5_03030.1_g00001.1, Sme2.5_22642.1_g00001.1, Sme2.5_00792.1_g00002.1, Sme2.5_03327.1_g00001.1, Sme2.5_26243.1_g00001.1, Sme2.5_03062.1_g00004.1, Sme2.5_00564.1_g00005.1, Sme2.5_00609.1_g00008.1, Sme2.5_03922.1_g00004.1, Sme2.5_03392.1_g00001.1, Sme2.5_00843.1_g00012.1, Sme2.5_32513.1_g00001.1, Sme2.5_00260.1_g00004.1, Sme2.5_05478.1_g00001.1, Sme2.5_00436.1_g00004.1,
Sme2.5_20330.1_g00001.1, Sme2.5_00271.1_g00013.1, Sme2.5_05380.1_g00003.1, Sme2.5_15918.1_g00001.1, Sme2.5_00992.1_g00007.1, Sme2.5_00474.1_g00001.1, Sme2.5_02306.1_g00005.1, Sme2.5_00422.1_g00006.1, Sme2.5_00068.1_g00030.1, Sme2.5_04163.1_g00010.1, Sme2.5_09106.1_g00001.1, Sme2.5_13199.1_g00001.1, Sme2.5_01337.1_g00006.1, Sme2.5_03388.1_g00005.1, Sme2.5_04884.1_g00002.1, Sme2.5_00329.1_g00008.1, Sme2.5_01899.1_g00010.1, Sme2.5_06864.1_g00001.1, Sme2.5_03077.1_g00006.1, Sme2.5_01561.1_g00001.1, Sme2.5_12214.1_g00001.1, Sme2.5_00076.1_g00004.1, Sme2.5_12796.1_g00001.1, Sme2.5_07057.1_g00004.1, Sme2.5_03856.1_g00009.1,
Sme2.5_03439.1_g00005.1, Sme2.5_24763.1_g00001.1, Sme2.5_05974.1_g00001.1, Sme2.5_02876.1_g00008.1, Sme2.5_03507.1_g00004.1, Sme2.5_09147.1_g00002.1, Sme2.5_02023.1_g00009.1, Sme2.5_12727.1_g00001.1, Sme2.5_06243.1_g00001.1, Sme2.5_08812.1_g00003.1, Sme2.5_02803.1_g00006.1, Sme2.5_00147.1_g00010.1, Sme2.5_02195.1_g00009.1, Sme2.5_07879.1_g00001.1, Sme2.5_03521.1_g00009.1, Sme2.5_05343.1_g00008.1, Sme2.5_17039.1_g00001.1, Sme2.5_04325.1_g00007.1, Sme2.5_21994.1_g00003.1, Sme2.5_08029.1_g00001.1, Sme2.5_10718.1_g00002.1, Sme2.5_00237.1_g00004.1, Sme2.5_00264.1_g00018.1, Sme2.5_04691.1_g00005.1, Sme2.5_01059.1_g00006.1,
Sme2.5_03332.1_g00002.1, Sme2.5_10112.1_g00001.1, Sme2.5_01892.1_g00003.1, Sme2.5_01479.1_g00008.1, Sme2.5_00910.1_g00002.1, Sme2.5_00978.1_g00003.1, Sme2.5_05269.1_g00006.1, Sme2.5_05056.1_g00006.1, Sme2.5_00799.1_g00014.1, Sme2.5_10303.1_g00002.1, Sme2.5_04913.1_g00001.1, Sme2.5_02921.1_g00009.1, Sme2.5_20101.1_g00001.1, Sme2.5_00917.1_g00005.1, Sme2.5_00262.1_g00007.1, Sme2.5_01325.1_g00001.1, Sme2.5_02095.1_g00001.1, Sme2.5_02203.1_g00002.1, Sme2.5_21163.1_g00001.1, Sme2.5_00013.1_g00032.1, Sme2.5_07525.1_g00003.1, Sme2.5_04670.1_g00002.1, Sme2.5_04069.1_g00005.1, Sme2.5_00422.1_g00028.1, Sme2.5_00421.1_g00007.1,
Sme2.5_11732.1_g00001.1, Sme2.5_04162.1_g00004.1, Sme2.5_06187.1_g00003.1, Sme2.5_00109.1_g00008.1, Sme2.5_08564.1_g00003.1, Sme2.5_06561.1_g00004.1, Sme2.5_04504.1_g00007.1, Sme2.5_00322.1_g00006.1, Sme2.5_00145.1_g00001.1, Sme2.5_00283.1_g00012.1, Sme2.5_01995.1_g00002.1, Sme2.5_00123.1_g00001.1, Sme2.5_00294.1_g00006.1, Sme2.5_07622.1_g00002.1, Sme2.5_08719.1_g00001.1, Sme2.5_03347.1_g00004.1, Sme2.5_00427.1_g00004.1, Sme2.5_12233.1_g00002.1, Sme2.5_01612.1_g00003.1, Sme2.5_00210.1_g00012.1, Sme2.5_09867.1_g00001.1, Sme2.5_07450.1_g00004.1, Sme2.5_02192.1_g00011.1, Sme2.5_01308.1_g00005.1, Sme2.5_04158.1_g00001.1,
Sme2.5_00500.1_g00008.1, Sme2.5_17337.1_g00001.1, Sme2.5_04143.1_g00002.1, Sme2.5_02403.1_g00001.1, Sme2.5_13848.1_g00001.1, Sme2.5_11049.1_g00001.1, Sme2.5_10370.1_g00001.1, Sme2.5_00444.1_g00004.1, Sme2.5_00002.1_g00040.1, Sme2.5_00520.1_g00012.1, Sme2.5_00367.1_g00007.1, Sme2.5_00096.1_g00020.1, Sme2.5_07193.1_g00002.1, Sme2.5_01654.1_g00007.1, Sme2.5_04073.1_g00003.1, Sme2.5_02328.1_g00004.1, Sme2.5_00430.1_g00012.1, Sme2.5_00168.1_g00017.1, Sme2.5_01478.1_g00007.1, Sme2.5_02971.1_g00005.1, Sme2.5_16310.1_g00002.1, Sme2.5_00198.1_g00011.1, Sme2.5_14698.1_g00001.1, Sme2.5_00616.1_g00012.1, Sme2.5_16143.1_g00002.1,
Sme2.5_03369.1_g00001.1, Sme2.5_03737.1_g00003.1, Sme2.5_03981.1_g00006.1, Sme2.5_17965.1_g00001.1, Sme2.5_00414.1_g00001.1, Sme2.5_10173.1_g00005.1, Sme2.5_19216.1_g00001.1, Sme2.5_07358.1_g00006.1, Sme2.5_00203.1_g00011.1, Sme2.5_07450.1_g00003.1, Sme2.5_02116.1_g00006.1, Sme2.5_14047.1_g00001.1, Sme2.5_10169.1_g00001.1, Sme2.5_13987.1_g00005.1, Sme2.5_02296.1_g00001.1, Sme2.5_06343.1_g00002.1, Sme2.5_05031.1_g00003.1, Sme2.5_00090.1_g00007.1, Sme2.5_19099.1_g00003.1, Sme2.5_00672.1_g00002.1, Sme2.5_04791.1_g00002.1
